Heparin biosynthesis in Origma solitaria

Class: Glycan metabolism. Proteins placed by automatic annotation (unreviewed entries).

Member: heparosan-N-sulfate-glucuronate 5-epimerase (EC 5.1.3.17). Genes: Glce (ORISOL_R10136, A0A7K6DHY8)
  [heparosan-N-sulfate](n) = [heparan-N-sulfate](n) [RHEA:20197]
Member: [heparan sulfate]-glucosamine N-sulfotransferase (EC 2.8.2.8). Genes: Ndst1 (ORISOL_R10474, A0A7K6CS90)
  alpha-D-glucosaminyl-[heparan sulfate](n) + 3'-phosphoadenylyl sulfate = N-sulfo-alpha-D-glucosaminyl-[heparan sulfate](n) + adenosine 3',5'-bisphosphate + 2 H(+) [RHEA:21980]
Other members. Genes: Ndst2 (ORISOL_R05920, A0A7K6D8G5), Ndst4 (ORISOL_R11068, A0A7K6DNG4)
